# Solute transport > carrier-mediated transport > IT superfamily

Organism: Miscanthus sinensis
Source: MapMan bin assignment (PLAZA 5.0)

Solute transport > carrier-mediated transport > IT superfamily > DASS family (16):
- Misin03G188600
- Misin03G188700
- Misin03G195300
- Misin04G215500
- Misin04G227000
- Misin07G034000
- Misin07G200200
- Misin07G200300
- Misin07G228200
- Misin08G032100
- Misin13G105800
- Misin13G187300
- Misin13G199700
- Misin13G199900
- Misin14G100100
- Misin15G121400

Solute transport > carrier-mediated transport > IT superfamily > putative silicon efflux transporter (LSI2) (9):
Misin01G291000, Misin02G280500, Misin02G512000, Misin02G202800, Misin02G475400, Misin07G547300, Misin08G333700, Misin01G216200, Misin01G482200

Solute transport > carrier-mediated transport > IT superfamily > proton:sodium cation antiporter (NHD) (2):
- Misin03G113400
- Misin04G134600

Solute transport > carrier-mediated transport > IT superfamily > phosphate transporter (PHO) (6):
Misin05G099300, Misin06G053900, Misin07G536200, Misin08G320000, Misin18G139300, Misin19G139700

Identifier: 24.2.7
Parent bin: Solute transport > carrier-mediated transport
Child terms with annotated genes: Solute transport > carrier-mediated transport > IT superfamily > DASS family (16); Solute transport > carrier-mediated transport > IT superfamily > putative silicon efflux transporter (LSI2) (9); Solute transport > carrier-mediated transport > IT superfamily > proton:sodium cation antiporter (NHD) (2); Solute transport > carrier-mediated transport > IT superfamily > phosphate transporter (PHO) (6)
